VIP
Organism: Callithrix jacchus

Receptors in cell-cell communication lists:
- ADCYAP1R1: listed by ConnectomeDB2025; inferred from the human pair; PMID 10583729, 8146174
- NPR3: listed by ConnectomeDB2025; inferred from the human pair; PMID 16723209
- SCTR: listed by ConnectomeDB2025; inferred from the human pair; PMID 1646711
- VIPR1: listed by ConnectomeDB2025; inferred from the human pair; PMID 10801840, 11027527, 11931347, 15247290, 16930633, 8074647, 8390245, 8791009, 9152366, 9437714, 9454823, 9726637, 9928018
- VIPR2: listed by ConnectomeDB2025; inferred from the human pair; PMID 10570056, 10801840, 11931347, 16930633, 9152366, 9437714, 9454823, 9726637, 9928018